Organism: Thauera propionica. Proteins placed by automatic annotation (unreviewed entries).

Other members. Genes: lspA (CGK74_13020, A0A235EWJ9)

Pathway: lipoprotein biosynthesis (signal peptide cleavage) (protein modification) in Thauera propionica.
